One subsystem of EMBL GEMs Bacillus sporothermodurans B4102, a genome-scale metabolic model of Bacillus sporothermodurans B4102: 8 reactions and 8 genes.
The model file names no subsystems; reactions are grouped by the subsystem or pathway that their identifiers have in BiGG, VMH, KEGG or MetaCyc, so a group may be only a fragment of its pathway.

1. Acetate kinase, EC 2.7.2.15
   Acetate + ATP <-> Acetyl phosphate + ADP  (cytosol)
   Genes: B5V89_RS02200

2. Phosphotransacetylase, EC 2.3.1.8
   Acetyl-CoA + Phosphate <-> Acetyl phosphate + Coenzyme A  (cytosol)
   Genes: pta

3. Acetyl-CoA synthetase, EC 6.2.1.1
   Acetate + ATP + Coenzyme A -> Acetyl-CoA + AMP + Diphosphate  (cytosol)
   Genes: WP_066226853.1

4. Succinyl-CoA:acetate CoA transferase, EC 2.8.3.18
   Acetate + Succinyl-CoA <-> Acetyl-CoA + Succinate  (cytosol)
   Genes: WP_066230546.1

5. Aldose reductase (acetol)
   Acetol + H+ + Nicotinamide adenine dinucleotide phosphate - reduced -> (S)-Propane-1,2-diol + Nicotinamide adenine dinucleotide phosphate  (cytosol)

6. Sodium transport out via ABC system, EC 3.6.3.15, 3.6.3.7
   ATP [cytosol] + H2O [cytosol] + Sodium [cytosol] -> ADP [cytosol] + H+ [cytosol] + Phosphate [cytosol] + Sodium [extracellular space]
   Genes: WP_066229013.1 and WP_066233421.1

7. Oxaloacetate decarboxylase, EC 4.1.1.3
   H+ + Oxaloacetate -> CO2 + Pyruvate  (cytosol)
   Genes: B5V89_RS04940

8. Pyruvate decarboxylase, EC 4.1.1.1
   H+ + Pyruvate -> Acetaldehyde + CO2  (cytosol)
   Genes: WP_066231497.1

Subsystem: Pyruvate metabolism